One subsystem of EMBL GEMs Aequorivita sublithincola DSM 14238, a genome-scale metabolic model of Aequorivita sublithincola DSM 14238: 45 reactions and 24 genes.
The model file names no subsystems; reactions are grouped by the subsystem or pathway that their identifiers have in BiGG, VMH, KEGG or MetaCyc, so a group may be only a fragment of its pathway.

1. 3  AMP transport inout via proton symport
   3'-AMP [extracellular space] + H+ [extracellular space] <=> H+ [cytosol] + 3'-AMP [cytosol]

2. Acetoin efflux  via ABC system
   ATP [cytosol] + H2O [cytosol] + R Acetoin [cytosol] => ADP [cytosol] + H+ [cytosol] + Phosphate [cytosol] + R Acetoin [extracellular space]

3. Adenosine transport in via proton symport
   Adenosine [extracellular space] + H+ [extracellular space] => Adenosine [cytosol] + H+ [cytosol]
   Genes: WP_014781476.1

4. R R  butanediol transport
   R R 2 3 Butanediol [cytosol] <=> R R 2 3 Butanediol [extracellular space]

5. Cadmium transport out via ABC system, EC 3.6.3.46
   ATP [cytosol] + Cadmium [cytosol] + H2O [cytosol] => ADP [cytosol] + H+ [cytosol] + Phosphate [cytosol] + Cadmium [extracellular space]
   Genes: WP_014780805.1

6. Cadminum transport out via antiport
   Cadmium [cytosol] + H+ [extracellular space] + Potassium [extracellular space] => H+ [cytosol] + Potassium [cytosol] + Cadmium [extracellular space]
   Genes: WP_014781994.1

7. Citrate transport in via Ni complex
   Citrate [extracellular space] + H+ [extracellular space] + Nickel [extracellular space] => Citrate [cytosol] + H+ [cytosol] + Nickel [cytosol]

8. Cobalt (Co+2) transport via diffusion (extracellular to cytoplasm)
   Co2+ [cytosol] <=> Co2+ [extracellular space]
   Genes: WP_014783373.1

9. Copper export via ATPase, EC 3.6.3.4
   ATP [cytosol] + Cu2+ [cytosol] + H2O [cytosol] => ADP [cytosol] + H+ [cytosol] + Phosphate [cytosol] + Cu2+ [extracellular space]
   Genes: WP_014780907.1 or WP_014781320.1

10. Cytidine transport in via proton symport
   Cytidine [extracellular space] + H+ [extracellular space] => Cytidine [cytosol] + H+ [cytosol]
   Genes: WP_014781476.1

11. D-alanine transport via proton symport
   D-Alanine [extracellular space] + H+ [extracellular space] <=> D-Alanine [cytosol] + H+ [cytosol]
   Genes: WP_014783555.1

12. Dodecanoate transport via proton symport
   Dodecanoate (n-C12:0) [periplasm] + H+ [periplasm] => Dodecanoate (n-C12:0) [cytosol] + H+ [cytosol]
   Genes: WP_014783401.1

13. Dihydroxyacetone transport via facilitated diffusion
   Dihydroxyacetone [extracellular space] <=> Dihydroxyacetone [cytosol]

14. D-serine transport via proton symport
   H+ [extracellular space] + D-Serine [extracellular space] <=> H+ [cytosol] + D-Serine [cytosol]
   Genes: WP_014783555.1

15. Iron (II) transport via ABC system
   ATP [cytosol] + H2O [cytosol] + Fe2+ [extracellular space] => ADP [cytosol] + Fe2+ [cytosol] + H+ [cytosol] + Phosphate [cytosol]
   Genes: WP_014781468.1 or WP_014782029.1

16. Iron (III) transport via ABC system, EC 3.6.3.30
   ATP [cytosol] + H2O [cytosol] + Fe3+ [extracellular space] => ADP [cytosol] + Fe3+ [cytosol] + H+ [cytosol] + Phosphate [cytosol]
   Genes: (WP_014780924.1 and WP_014781526.1 and WP_014783690.1) or (WP_014781526.1 and WP_014781527.1 and WP_014783690.1)

17. Glucose 1 phosphate transport via phosphate antiport
   2 Phosphate [cytosol] + D-Glucose 1-phosphate [extracellular space] => D-Glucose 1-phosphate [cytosol] + 2 Phosphate [extracellular space]

18. D galactose transport in via proton symport
   D-Galactose [extracellular space] + H+ [extracellular space] => D-Galactose [cytosol] + H+ [cytosol]
   Genes: WP_014781716.1

19. Galactitol transport via PEP:Pyr PTS
   Phosphoenolpyruvate [cytosol] + Galactitol [extracellular space] => Galactitol 1-phosphate [cytosol] + Pyruvate [cytosol]

20. D-glucuronate transport via proton symport, reversible
   D-Glucuronate [extracellular space] + H+ [extracellular space] <=> D-Glucuronate [cytosol] + H+ [cytosol]

21. L glutamate transport via proton symport  reversible
   L-Glutamate [extracellular space] + H+ [extracellular space] <=> L-Glutamate [cytosol] + H+ [cytosol]
   Genes: WP_014783431.1

22. Na+/glutamate symport
   L-Glutamate [extracellular space] + Sodium [extracellular space] => L-Glutamate [cytosol] + Sodium [cytosol]
   Genes: WP_014783431.1

23. Glycine betaine transport via proton symport, reversible
   Glycine betaine [extracellular space] + H+ [extracellular space] <=> Glycine betaine [cytosol] + H+ [cytosol]

24. Hexadecanoate transport via proton symport
   H+ [periplasm] + Hexadecanoate (n-C16:0) [periplasm] => H+ [cytosol] + Hexadecanoate (n-C16:0) [cytosol]
   Genes: WP_014783085.1

25. Ydroxyphenylacetate transport in via proton symporter
   H+ [extracellular space] + 4-Hydroxyphenylacetate [extracellular space] <=> H+ [cytosol] + 4-Hydroxyphenylacetate [cytosol]

26. Potassium transport via uniport (facilitated diffusion)
   Potassium [extracellular space] => Potassium [cytosol]
   Genes: WP_014781150.1

27. L-leucine transport in via sodium symport
   L-Leucine [periplasm] + Sodium [periplasm] <=> L-Leucine [cytosol] + Sodium [cytosol]

28. L lysine transport out via proton antiport reversible
   L-Lysine [cytosol] + H+ [extracellular space] => H+ [cytosol] + L-Lysine [extracellular space]
   Genes: WP_014781085.1

29. Malate HNa lactate antiporter
   L-Lactate [cytosol] + Sodium [cytosol] + 2 H+ [extracellular space] + L-Malate [extracellular space] => 2 H+ [cytosol] + L-Malate [cytosol] + L-Lactate [extracellular space] + Sodium [extracellular space]
   Genes: WP_014783744.1

30. Mannotetraose transport via ABC transporter
   ATP [cytosol] + H2O [cytosol] + Mannotetraose [extracellular space] => ADP [cytosol] + H+ [cytosol] + Phosphate [cytosol] + Mannotetraose [cytosol]

31. Magnesium transport in/out via permease (no H+)
   Magnesium [extracellular space] => Magnesium [cytosol]
   Genes: WP_014781744.1 or WP_014783373.1

32. Manganese transport in via proton symport
   H+ [extracellular space] + Mn2+ [extracellular space] => H+ [cytosol] + Mn2+ [cytosol]
   Genes: WP_014782032.1

33. O-antigen unit (O5) translocase
   H+ [periplasm] + Undecaprenyl diphosphate galactose-rhamnose-mannose-abequose-acetyl [cytosol] => H+ [cytosol] + Undecaprenyl diphosphate galactose-rhamnose-mannose-abequose-acetyl [periplasm]

34. O-antigen unit (O5) translocase
   Undecaprenyl diphosphate galactose-rhamnose-mannose-abequose-acetyl [periplasm] => Undecaprenyl diphosphate galactose-rhamnose-mannose-abequose-acetyl [extracellular space]

35. Octadecanoate transport via proton symport
   H+ [periplasm] + Octadecanoate (n-C18:0) [periplasm] => H+ [cytosol] + Octadecanoate (n-C18:0) [cytosol]

36. Octadecenoate transport via proton symport
   H+ [periplasm] + Octadecenoate (n-C18:1) [periplasm] => H+ [cytosol] + Octadecenoate (n-C18:1) [cytosol]

37. Inorganic diphosphatase (sodium translocation)
   H2O [cytosol] + Sodium [cytosol] + Diphosphate [cytosol] => H+ [cytosol] + 2 Phosphate [cytosol] + Sodium [extracellular space]
   Genes: WP_014781501.1

38. Sulfate transport in via proton symport
   H+ [extracellular space] + Sulfate [extracellular space] => H+ [cytosol] + Sulfate [cytosol]
   Genes: WP_014781100.1

39. Sulfur diffusion
   Sulfur [extracellular space] <=> Sulfur [cytosol]
   Genes: none (spontaneous)

40. Thymidine transport in via proton symport
   H+ [extracellular space] + Thymidine [extracellular space] => H+ [cytosol] + Thymidine [cytosol]
   Genes: WP_014781476.1

41. L threonine reversible transport via proton symport
   H+ [extracellular space] + L-Threonine [extracellular space] <=> H+ [cytosol] + L-Threonine [cytosol]

42. Tetradecanoate transport via proton symport
   H+ [periplasm] + Tetradecanoate (n-C14:0) [periplasm] => H+ [cytosol] + Tetradecanoate (n-C14:0) [cytosol]
   Genes: WP_014783401.1

43. L valine reversible transport via proton symport
   H+ [extracellular space] + L-Valine [extracellular space] <=> H+ [cytosol] + L-Valine [cytosol]

44. Citrate transport in via Zn complex
   Citrate [extracellular space] + H+ [extracellular space] + Zinc [extracellular space] => Citrate [cytosol] + H+ [cytosol] + Zinc [cytosol]

45. Zinc transport out via antiport
   Zinc [cytosol] + H+ [extracellular space] + Potassium [extracellular space] => H+ [cytosol] + Potassium [cytosol] + Zinc [extracellular space]
   Genes: WP_014781994.1

Subsystem: Transport